MapMan bin: Chromatin organisation > post-translational histone modification > histone lysine methylation > class-I histone methyltransferase activities > PRC2 histone methylation complex > VRN/FIS/EMF core subcomplexes
Species: Utricularia gibba
Database: MapMan bin assignment (PLAZA 5.0)
Identifier: 12.3.3.2.1.1
Parent bin: Chromatin organisation > post-translational histone modification > histone lysine methylation > class-I histone methyltransferase activities > PRC2 histone methylation complex
Child terms with annotated genes: Chromatin organisation > post-translational histone modification > histone lysine methylation > class-I histone methyltransferase activities > PRC2 histone methylation complex > VRN/FIS/EMF core subcomplexes > component MSI1 (1); Chromatin organisation > post-translational histone modification > histone lysine methylation > class-I histone methyltransferase activities > PRC2 histone methylation complex > VRN/FIS/EMF core subcomplexes > component FIE (1); Chromatin organisation > post-translational histone modification > histone lysine methylation > class-I histone methyltransferase activities > PRC2 histone methylation complex > VRN/FIS/EMF core subcomplexes > component EMF2/VRN2/FIS2 (1); Chromatin organisation > post-translational histone modification > histone lysine methylation > class-I histone methyltransferase activities > PRC2 histone methylation complex > VRN/FIS/EMF core subcomplexes > catalytic component CLF/SWN/MEA (2)

Chromatin organisation > post-translational histone modification > histone lysine methylation > class-I histone methyltransferase activities > PRC2 histone methylation complex > VRN/FIS/EMF core subcomplexes > component MSI1 (1):
unitig_52.g17434

Chromatin organisation > post-translational histone modification > histone lysine methylation > class-I histone methyltransferase activities > PRC2 histone methylation complex > VRN/FIS/EMF core subcomplexes > component FIE (1):
- unitig_746.g26649

Chromatin organisation > post-translational histone modification > histone lysine methylation > class-I histone methyltransferase activities > PRC2 histone methylation complex > VRN/FIS/EMF core subcomplexes > component EMF2/VRN2/FIS2 (1):
- unitig_578.g16614

Chromatin organisation > post-translational histone modification > histone lysine methylation > class-I histone methyltransferase activities > PRC2 histone methylation complex > VRN/FIS/EMF core subcomplexes > catalytic component CLF/SWN/MEA (2):
unitig_899.g14950 unitig_60.g25653
